MapMan bin: Vesicle trafficking > post-Golgi trafficking > clathrin coated vesicle (CCV) machinery > TPLATE cargo co-adaptor complex
Species: Phyllostachys edulis
Database: MapMan bin assignment (PLAZA 5.0)
Identifier: 22.3.1.7
Parent bin: Vesicle trafficking > post-Golgi trafficking > clathrin coated vesicle (CCV) machinery
Child terms with annotated genes: Vesicle trafficking > post-Golgi trafficking > clathrin coated vesicle (CCV) machinery > TPLATE cargo co-adaptor complex > component TPLATE (2); Vesicle trafficking > post-Golgi trafficking > clathrin coated vesicle (CCV) machinery > TPLATE cargo co-adaptor complex > component TML (2); Vesicle trafficking > post-Golgi trafficking > clathrin coated vesicle (CCV) machinery > TPLATE cargo co-adaptor complex > component LOLITA (3); Vesicle trafficking > post-Golgi trafficking > clathrin coated vesicle (CCV) machinery > TPLATE cargo co-adaptor complex > component TWD40 (4); Vesicle trafficking > post-Golgi trafficking > clathrin coated vesicle (CCV) machinery > TPLATE cargo co-adaptor complex > component TASH3 (2); Vesicle trafficking > post-Golgi trafficking > clathrin coated vesicle (CCV) machinery > TPLATE cargo co-adaptor complex > component CAP1/ECA4 (2); Vesicle trafficking > post-Golgi trafficking > clathrin coated vesicle (CCV) machinery > TPLATE cargo co-adaptor complex > component EH (4)

Vesicle trafficking > post-Golgi trafficking > clathrin coated vesicle (CCV) machinery > TPLATE cargo co-adaptor complex > component TPLATE (2):
- PH02Gene10509
- PH02Gene23510

Vesicle trafficking > post-Golgi trafficking > clathrin coated vesicle (CCV) machinery > TPLATE cargo co-adaptor complex > component TML (2):
PH02Gene26238, PH02Gene42735

Vesicle trafficking > post-Golgi trafficking > clathrin coated vesicle (CCV) machinery > TPLATE cargo co-adaptor complex > component LOLITA (3):
PH02Gene21317, PH02Gene08924, PH02Gene08921

Vesicle trafficking > post-Golgi trafficking > clathrin coated vesicle (CCV) machinery > TPLATE cargo co-adaptor complex > component TWD40 (4):
PH02Gene14529, PH02Gene17097, PH02Gene17340, PH02Gene31828

Vesicle trafficking > post-Golgi trafficking > clathrin coated vesicle (CCV) machinery > TPLATE cargo co-adaptor complex > component TASH3 (2):
- PH02Gene03490
- PH02Gene00232

Vesicle trafficking > post-Golgi trafficking > clathrin coated vesicle (CCV) machinery > TPLATE cargo co-adaptor complex > component CAP1/ECA4 (2):
PH02Gene03544, PH02Gene00173

Vesicle trafficking > post-Golgi trafficking > clathrin coated vesicle (CCV) machinery > TPLATE cargo co-adaptor complex > component EH (4):
PH02Gene19709 PH02Gene00839 PH02Gene44411 PH02Gene29435
